Glycerophospholipid metabolism in Verrucomicrobia bacterium IMCC26134
Subsystem of KBase model GCF_000972765.1, a genome-scale metabolic model of Verrucomicrobia bacterium IMCC26134. It holds 53 reactions and 13 genes.
The model file names no subsystems; reactions are grouped by the subsystem or pathway that their identifiers have in BiGG, VMH, KEGG or MetaCyc, so a group may be only a fragment of its pathway.

1. ethanolamine ammonia-lyase (acetaldehyde-forming), EC 4.3.1.7
   Aminoethanol => NH3 + Acetaldehyde  (cytosol)
   Genes: IMCC26134_RS00035 or IMCC26134_RS00040
   KEGG R00749

2. sn-Glycerol-3-phosphate:NADP+ 2-oxidoreductase, EC 1.1.1.94
   NADP + Glycerol-3-phosphate <=> NADPH + H+ + Glycerone-phosphate  (cytosol)
   Genes: IMCC26134_RS11215
   KEGG R00844

3. sn-Glycerol-3-phosphate:NAD+ 2-oxidoreductase, EC 1.1.1.8, 1.1.1.94
   NAD + Glycerol-3-phosphate <=> NADH + H+ + Glycerone-phosphate  (cytosol)
   Genes: IMCC26134_RS11215
   KEGG R00842

4. sn-Glycerol-3-phosphate:(acceptor) 2-oxidoreductase, EC 1.1.5.3, 1.1.99.5
   FAD + H+ + Glycerol-3-phosphate <=> Glycerone-phosphate + FADH2  (cytosol)
   Genes: IMCC26134_RS13410
   KEGG R00848

5. glycerol-3-phosphate acyltransferase (C18:0), EC 2.3.1.15
   H+ + Glycerol-3-phosphate + Octadecanoyl-ACP => ACP + 1-octadecanoyl-sn-glycerol 3-phosphate  (cytosol)
   Genes: IMCC26134_RS05650 and IMCC26134_RS08980

6. 1-octadecanoyl-sn-glycerol 3-phosphate O-acyltransferase (n-C18:0), EC 2.3.1.51
   2 H+ + Octadecanoyl-ACP + 1-octadecanoyl-sn-glycerol 3-phosphate => ACP + 1,2-dioctadecanoyl-sn-glycerol 3-phosphate  (cytosol)
   Genes: IMCC26134_RS06755 and IMCC26134_RS06505

7. CDP-diacylglycerol synthetase (n-C18:0), EC 2.7.7.41
   CTP + 1,2-dioctadecanoyl-sn-glycerol 3-phosphate <=> PPi + H+ + CDP-1,2-dioctadecanoylglycerol  (cytosol)
   Genes: IMCC26134_RS01665

8. Phosphatidylserine syntase (n-C18:0), EC 2.7.8.8
   L-Serine + CDP-1,2-dioctadecanoylglycerol => CMP + 2 H+ + phosphatidylserine dioctadecanoyl  (cytosol)
   Genes: IMCC26134_RS14045

9. Phosphatidylserine decarboxylase (n-C18:0), EC 4.1.1.65
   2 H+ + phosphatidylserine dioctadecanoyl <=> CO2 + phosphatidylethanolamine dioctadecanoyl  (cytosol)
   Genes: IMCC26134_RS10150

10. Phosphatidylglycerol synthase (n-C18:0), EC 2.7.8.5
   Glycerol-3-phosphate + CDP-1,2-dioctadecanoylglycerol <=> CMP + Phosphatidylglycerophosphate dioctadecanoyl  (cytosol)
   Genes: IMCC26134_RS05605

11. phosphatidylglycerol phosphate phosphatase (n-C18:0), EC 3.1.3.27
   H2O + Phosphatidylglycerophosphate dioctadecanoyl => Phosphate + H+ + Phosphatidylglycerol dioctadecanoyl  (cytosol)
   Genes: IMCC26134_RS05610

12. glycerol-3-phosphate acyltransferase (C12:0), EC 2.3.1.15
   Glycerol-3-phosphate + Dodecanoyl-ACP => ACP + 1-dodecanoyl-sn-glycerol 3-phosphate  (cytosol)
   Genes: IMCC26134_RS05650 and IMCC26134_RS08980

13. 1-tetradecanoyl-sn-glycerol 3-phosphate O-acyltransferase (n-C12:0), EC 2.3.1.51
   H+ + Dodecanoyl-ACP + 1-dodecanoyl-sn-glycerol 3-phosphate => ACP + 1,2-didodecanoyl-sn-glycerol 3-phosphate  (cytosol)
   Genes: IMCC26134_RS06755 and IMCC26134_RS06505

14. CDP-diacylglycerol synthetase (n-C12:0), EC 2.7.7.41
   CTP + 1,2-didodecanoyl-sn-glycerol 3-phosphate <=> PPi + H+ + CDP-1,2-didodecanoylglycerol  (cytosol)
   Genes: IMCC26134_RS01665

15. Phosphatidylserine syntase (n-C12:0), EC 2.7.8.8
   L-Serine + CDP-1,2-didodecanoylglycerol => CMP + 2 H+ + phosphatidylserine didodecanoyl  (cytosol)
   Genes: IMCC26134_RS14045

16. Phosphatidylserine decarboxylase (n-C12:0), EC 4.1.1.65
   2 H+ + phosphatidylserine didodecanoyl <=> CO2 + phosphatidylethanolamine didodecanoyl  (cytosol)
   Genes: IMCC26134_RS10150

17. Phosphatidylglycerol synthase (n-C12:0), EC 2.7.8.5
   Glycerol-3-phosphate + CDP-1,2-didodecanoylglycerol <=> CMP + Phosphatidylglycerophosphate didodecanoyl  (cytosol)
   Genes: IMCC26134_RS05605

18. phosphatidylglycerol phosphate phosphatase (n-C14:0), EC 3.1.3.27
   H2O + Phosphatidylglycerophosphate didodecanoyl => Phosphate + H+ + Phosphatidylglycerol didodecanoyl  (cytosol)
   Genes: IMCC26134_RS05610

19. glycerol-3-phosphate acyltransferase (C14:0), EC 2.3.1.15
   Glycerol-3-phosphate + Myristoyl-ACP => ACP + 1-tetradecanoyl-sn-glycerol 3-phosphate  (cytosol)
   Genes: IMCC26134_RS05650 and IMCC26134_RS08980

20. 1-tetradecanoyl-sn-glycerol 3-phosphate O-acyltransferase (n-C14:0), EC 2.3.1.51
   H+ + Myristoyl-ACP + 1-tetradecanoyl-sn-glycerol 3-phosphate => ACP + 1,2-ditetradecanoyl-sn-glycerol 3-phosphate  (cytosol)
   Genes: IMCC26134_RS06755 and IMCC26134_RS06505

21. CDP-diacylglycerol synthetase (n-C14:0), EC 2.7.7.41
   CTP + 1,2-ditetradecanoyl-sn-glycerol 3-phosphate <=> PPi + H+ + CDP-1,2-ditetradecanoylglycerol  (cytosol)
   Genes: IMCC26134_RS01665

22. Phosphatidylserine syntase (n-C14:0), EC 2.7.8.8
   L-Serine + CDP-1,2-ditetradecanoylglycerol => CMP + 2 H+ + phosphatidylserine ditetradecanoyl  (cytosol)
   Genes: IMCC26134_RS14045

23. Phosphatidylserine decarboxylase (n-C14:0), EC 4.1.1.65
   2 H+ + phosphatidylserine ditetradecanoyl <=> CO2 + phosphatidylethanolamine ditetradecanoyl  (cytosol)
   Genes: IMCC26134_RS10150

24. Phosphatidylglycerol synthase (n-C14:0), EC 2.7.8.5
   Glycerol-3-phosphate + CDP-1,2-ditetradecanoylglycerol <=> CMP + Phosphatidylglycerophosphate ditetradecanoyl  (cytosol)
   Genes: IMCC26134_RS05605

25. phosphatidylglycerol phosphate phosphatase (n-C14:0), EC 3.1.3.27
   H2O + Phosphatidylglycerophosphate ditetradecanoyl => Phosphate + H+ + Phosphatidylglycerol ditetradecanoyl  (cytosol)
   Genes: IMCC26134_RS05610

26. glycerol-3-phosphate acyltransferase (C18:1), EC 2.3.1.15
   2 H+ + Glycerol-3-phosphate + Octadecenoyl-ACP => ACP + 1-octadec-11-enoyl-sn-glycerol 3-phosphate  (cytosol)
   Genes: IMCC26134_RS05650 and IMCC26134_RS08980

27. 1-octadec-7-enoyl-sn-glycerol 3-phosphate O-acyltransferase (n-C18:1), EC 2.3.1.51
   H+ + Octadecenoyl-ACP + 1-octadec-11-enoyl-sn-glycerol 3-phosphate => ACP + 1,2-dioctadec-11-enoyl-sn-glycerol 3-phosphate  (cytosol)
   Genes: IMCC26134_RS06755 and IMCC26134_RS06505

28. CDP-diacylglycerol synthetase (n-C18:1), EC 2.7.7.41
   CTP + 1,2-dioctadec-11-enoyl-sn-glycerol 3-phosphate <=> PPi + H+ + CDP-1,2-dioctadec-11-enoylglycerol  (cytosol)
   Genes: IMCC26134_RS01665

29. Phosphatidylglycerol synthase (n-C18:1), EC 2.7.8.5
   Glycerol-3-phosphate + CDP-1,2-dioctadec-11-enoylglycerol <=> CMP + Phosphatidylglycerophosphate dioctadec-11-enoyl  (cytosol)
   Genes: IMCC26134_RS05605

30. phosphatidylglycerol phosphate phosphatase (n-C18:1), EC 3.1.3.27
   H2O + Phosphatidylglycerophosphate dioctadec-11-enoyl => Phosphate + H+ + Phosphatidylglycerol dioctadec-11-enoyl  (cytosol)
   Genes: IMCC26134_RS05610

31. Phosphatidylserine syntase (n-C18:1), EC 2.7.8.8
   L-Serine + CDP-1,2-dioctadec-11-enoylglycerol => CMP + 2 H+ + phosphatidylserine dioctadec-11-enoyl  (cytosol)
   Genes: IMCC26134_RS14045

32. Phosphatidylserine decarboxylase (n-C18:1), EC 4.1.1.65
   2 H+ + phosphatidylserine dioctadec-11-enoyl <=> CO2 + phosphatidylethanolamine dioctadec-11-enoyl  (cytosol)
   Genes: IMCC26134_RS10150

33. glycerol-3-phosphate acyltransferase (C14:1), EC 2.3.1.15
   2 H+ + Glycerol-3-phosphate + Tetradecenoyl-ACP => ACP + 1-tetradec-7-enoyl-sn-glycerol 3-phosphate  (cytosol)
   Genes: IMCC26134_RS05650 and IMCC26134_RS08980

34. 1-tetradec-7-enoyl-sn-glycerol 3-phosphate O-acyltransferase (n-C14:1), EC 2.3.1.51
   H+ + Tetradecenoyl-ACP + 1-tetradec-7-enoyl-sn-glycerol 3-phosphate => ACP + 1,2-ditetradec-7-enoyl-sn-glycerol 3-phosphate  (cytosol)
   Genes: IMCC26134_RS06755 and IMCC26134_RS06505

35. CDP-diacylglycerol synthetase (n-C14:1), EC 2.7.7.41
   CTP + 1,2-ditetradec-7-enoyl-sn-glycerol 3-phosphate <=> PPi + H+ + CDP-1,2-ditetradec-7-enoylglycerol  (cytosol)
   Genes: IMCC26134_RS01665

36. Phosphatidylglycerol synthase (n-C14:1), EC 2.7.8.5
   Glycerol-3-phosphate + CDP-1,2-ditetradec-7-enoylglycerol <=> CMP + Phosphatidylglycerophosphate ditetradec-7-enoyl  (cytosol)
   Genes: IMCC26134_RS05605

37. phosphatidylglycerol phosphate phosphatase (n-C14:1), EC 3.1.3.27
   H2O + Phosphatidylglycerophosphate ditetradec-7-enoyl => Phosphate + H+ + Phosphatidylglycerol ditetradec-7-enoyl  (cytosol)
   Genes: IMCC26134_RS05610

38. Phosphatidylserine syntase (n-C14:1), EC 2.7.8.8
   L-Serine + CDP-1,2-ditetradec-7-enoylglycerol => CMP + 2 H+ + phosphatidylserine ditetradec-7-enoyl  (cytosol)
   Genes: IMCC26134_RS14045

39. Phosphatidylserine decarboxylase (n-C14:1), EC 4.1.1.65
   2 H+ + phosphatidylserine ditetradec-7-enoyl <=> CO2 + phosphatidylethanolamine ditetradec-7-enoyl  (cytosol)
   Genes: IMCC26134_RS10150

40. glycerol-3-phosphate acyltransferase (C16:1), EC 2.3.1.15
   2 H+ + Glycerol-3-phosphate + Hexadecenoyl-ACP => ACP + 1-hexadec-9-enoyl-sn-glycerol 3-phosphate  (cytosol)
   Genes: IMCC26134_RS05650 and IMCC26134_RS08980

41. 1-hexadec-7-enoyl-sn-glycerol 3-phosphate O-acyltransferase (n-C16:1), EC 2.3.1.51
   H+ + Hexadecenoyl-ACP + 1-hexadec-9-enoyl-sn-glycerol 3-phosphate => ACP + 1,2-dihexadec-9-enoyl-sn-glycerol 3-phosphate  (cytosol)
   Genes: IMCC26134_RS06755 and IMCC26134_RS06505

42. CDP-diacylglycerol synthetase (n-C16:1), EC 2.7.7.41
   CTP + 1,2-dihexadec-9-enoyl-sn-glycerol 3-phosphate <=> PPi + H+ + CDP-1,2-dihexadec-9-enoylglycerol  (cytosol)
   Genes: IMCC26134_RS01665

43. Phosphatidylserine syntase (n-C16:1), EC 2.7.8.8
   L-Serine + CDP-1,2-dihexadec-9-enoylglycerol => CMP + 2 H+ + phosphatidylserine dihexadec-9-enoyl  (cytosol)
   Genes: IMCC26134_RS14045

44. Phosphatidylserine decarboxylase (n-C16:1), EC 4.1.1.65
   2 H+ + phosphatidylserine dihexadec-9-enoyl <=> CO2 + phosphatidylethanolamine dihexadec-9enoyl  (cytosol)
   Genes: IMCC26134_RS10150

45. Phosphatidylglycerol synthase (n-C16:1), EC 2.7.8.5
   Glycerol-3-phosphate + CDP-1,2-dihexadec-9-enoylglycerol <=> CMP + Phosphatidylglycerophosphate dihexadec-9-enoyl  (cytosol)
   Genes: IMCC26134_RS05605

46. phosphatidylglycerol phosphate phosphatase (n-C16:1), EC 3.1.3.27
   H2O + Phosphatidylglycerophosphate dihexadec-9-enoyl => Phosphate + H+ + Phosphatidylglycerol dihexadec-9-enoyl  (cytosol)
   Genes: IMCC26134_RS05610

47. glycerol-3-phosphate acyltransferase (C16:0), EC 2.3.1.15
   2 H+ + Glycerol-3-phosphate + Palmitoyl-ACP => ACP + 1-hexadecanoyl-sn-glycerol 3-phosphate  (cytosol)
   Genes: IMCC26134_RS05650 and IMCC26134_RS08980

48. 1-hexadecanoyl-sn-glycerol 3-phosphate O-acyltransferase (n-C16:0), EC 2.3.1.51
   H+ + Palmitoyl-ACP + 1-hexadecanoyl-sn-glycerol 3-phosphate => ACP + 1,2-dihexadecanoyl-sn-glycerol 3-phosphate  (cytosol)
   Genes: IMCC26134_RS06755 and IMCC26134_RS06505

49. CDP-diacylglycerol synthetase (n-C16:0), EC 2.7.7.41
   CTP + 1,2-dihexadecanoyl-sn-glycerol 3-phosphate <=> PPi + H+ + CDP-1,2-dihexadecanoylglycerol  (cytosol)
   Genes: IMCC26134_RS01665

50. Phosphatidylglycerol synthase (n-C16:0), EC 2.7.8.5
   Glycerol-3-phosphate + CDP-1,2-dihexadecanoylglycerol <=> CMP + Phosphatidylglycerophosphate dihexadecanoyl  (cytosol)
   Genes: IMCC26134_RS05605

51. phosphatidylglycerol phosphate phosphatase (n-C16:0), EC 3.1.3.27
   H2O + Phosphatidylglycerophosphate dihexadecanoyl => Phosphate + H+ + Phosphatidylglycerol dihexadecanoyl  (cytosol)
   Genes: IMCC26134_RS05610

52. Phosphatidylserine syntase (n-C16:0), EC 2.7.8.8
   L-Serine + CDP-1,2-dihexadecanoylglycerol => CMP + 2 H+ + phosphatidylserine dihexadecanoyl  (cytosol)
   Genes: IMCC26134_RS14045

53. Phosphatidylserine decarboxylase (n-C16:0), EC 4.1.1.65
   2 H+ + phosphatidylserine dihexadecanoyl <=> CO2 + phosphatidylethanolamine dihexadecanoyl  (cytosol)
   Genes: IMCC26134_RS10150

Genes: IMCC26134_RS06755, IMCC26134_RS06505, IMCC26134_RS00035, IMCC26134_RS00040, IMCC26134_RS01665, IMCC26134_RS14045, IMCC26134_RS10150, IMCC26134_RS05610, IMCC26134_RS11215, IMCC26134_RS05650, IMCC26134_RS08980, IMCC26134_RS05605, IMCC26134_RS13410